Jcr4S04332.40 targets
Jatropha curcas, PlantRegMap

Method: promoter scan with the factor's binding motif, no further support

Genes with the motif in their promoter (594):
Jcr4S00901.40, Jcr4S00478.60, Jcr4S01443.10, Jcr4S10782.20, Jcr4S01225.50, Jcr4S09052.10, Jcr4S01954.70, Jcr4S13834.10, Jcr4S11056.10, Jcr4S15291.20, Jcr4S00406.90, Jcr4S15642.20, Jcr4S05762.30, Jcr4S05883.10, Jcr4S16898.20, Jcr4S03116.40, Jcr4S05715.20, Jcr4S01416.40, Jcr4S26221.10, Jcr4S04316.10, Jcr4S00273.150, Jcr4S25510.10, Jcr4S02521.40, Jcr4S04475.10, Jcr4S03779.30,
Jcr4S03690.10, Jcr4S01799.20, Jcr4S01519.70, Jcr4S04717.30, Jcr4S00044.40, Jcr4S06137.20, Jcr4S00655.90, Jcr4S00811.120, Jcr4S24397.10, Jcr4S09567.10, Jcr4S06354.10, Jcr4S02652.100, Jcr4S00225.100, Jcr4S01883.30, Jcr4S03816.10, Jcr4S28596.10, Jcr4S10861.10, Jcr4S01755.20, Jcr4S00141.150, Jcr4S00649.70, Jcr4S00754.20, Jcr4S02894.10, Jcr4S21990.10, Jcr4S00027.160, Jcr4S01045.10,
Jcr4S15357.10, Jcr4S16228.20, Jcr4S11502.20, Jcr4S19727.10, Jcr4S02268.20, Jcr4S09392.10, Jcr4S00898.60, Jcr4S08052.30, Jcr4S00093.40, Jcr4S01197.40, Jcr4S12984.30, Jcr4S00080.40, Jcr4S08729.20, Jcr4S19393.10, Jcr4S06306.30, Jcr4U32910.10, Jcr4S00087.110, Jcr4S00046.10, Jcr4S04117.20, Jcr4S01122.10, Jcr4S03676.20, Jcr4S02437.40, Jcr4S12123.10, Jcr4S02163.30, Jcr4S00126.40,
Jcr4S08683.20, Jcr4U29106.10, Jcr4S00043.110, Jcr4S00366.40, Jcr4S09154.20, Jcr4U29104.20, Jcr4S00148.100, Jcr4S05237.10, Jcr4S00009.70, Jcr4S00266.160, Jcr4S09831.40, Jcr4S03204.30, Jcr4S00939.30, Jcr4S09285.20, Jcr4S13182.20, Jcr4S02433.60, Jcr4S02999.50, Jcr4S20300.20, Jcr4S15630.10, Jcr4S00633.60, Jcr4S01180.40, Jcr4S15644.10, Jcr4S01955.40, Jcr4S00700.70, Jcr4U30804.10,
Jcr4S06738.10, Jcr4S00118.110, Jcr4S00784.100, Jcr4S08828.10, Jcr4S02453.20, Jcr4S16369.10, Jcr4S14377.10, Jcr4S00287.130, Jcr4S04139.50, Jcr4S02841.20, Jcr4S00006.250, Jcr4S00021.240, Jcr4S02643.30, Jcr4S13282.10, Jcr4S00411.10, Jcr4S00187.30, Jcr4S06868.20, Jcr4S00872.20, Jcr4S27233.20, Jcr4U29448.30, Jcr4S07474.10, Jcr4S11123.10, Jcr4S01424.10, Jcr4S00033.180, Jcr4S04516.30,
Jcr4S00022.290, Jcr4S01161.50, Jcr4S03229.10, Jcr4S15565.20, Jcr4S07234.20, Jcr4S15982.20, Jcr4S04549.30, Jcr4S06031.10, Jcr4S02887.10, Jcr4S01478.80, Jcr4S06011.30, Jcr4S05515.20, Jcr4S03352.30, Jcr4S00326.60, Jcr4S00627.40, Jcr4S02009.50, Jcr4S11070.50, Jcr4S00853.60, Jcr4S21602.10, Jcr4S00214.20, Jcr4S00141.80, Jcr4S15139.10, Jcr4S03468.40, Jcr4S08606.10, Jcr4S00425.50,
Jcr4S00520.130, Jcr4S03097.20, Jcr4S00087.50, Jcr4S03097.10, Jcr4U28989.40, Jcr4S08467.20, Jcr4S02388.30, Jcr4S18378.10, Jcr4S00168.180, Jcr4S03404.10, Jcr4U29722.20, Jcr4S00446.40, Jcr4S04844.30, Jcr4S01763.60, Jcr4S00996.20, Jcr4S01288.50, Jcr4S03115.30, Jcr4S07015.30, Jcr4S01232.30, Jcr4S01029.10, Jcr4S01015.50, Jcr4S02438.10, Jcr4S00118.160, Jcr4S15938.20, Jcr4S05811.60,
Jcr4S00757.40, Jcr4S00096.220, Jcr4S14239.30, Jcr4S00045.10, Jcr4S03438.30, Jcr4S04503.30, Jcr4S02334.30, Jcr4S14330.10, Jcr4S12978.10, Jcr4S25022.10, Jcr4S01554.80, Jcr4S09123.20, Jcr4S04620.30, Jcr4U30586.10, Jcr4S26449.10, Jcr4S02326.80, Jcr4S02873.10, Jcr4S02450.10, Jcr4S00190.120, Jcr4S06488.20, Jcr4S24883.10, Jcr4S00420.60, Jcr4S08554.20, Jcr4S02843.140, Jcr4S07634.50,
Jcr4S14379.10, Jcr4S02854.30, Jcr4S06602.20, Jcr4S05036.10, Jcr4S12015.20, Jcr4S00642.40, Jcr4U35648.10, Jcr4S00155.30, Jcr4S03186.10, Jcr4S23636.10, Jcr4S03683.20, Jcr4S03614.20, Jcr4S05972.10, Jcr4S06668.10, Jcr4S01180.50, Jcr4S02091.10, Jcr4S20099.10, Jcr4S08247.30, Jcr4S02124.10, Jcr4S05922.40, Jcr4S01217.40, Jcr4S00267.10, Jcr4S00011.80, Jcr4S00547.10, Jcr4S08171.30,
Jcr4S05792.20, Jcr4S00168.20, Jcr4S05404.40, Jcr4S13249.10, Jcr4S05620.10, Jcr4S03945.40, Jcr4S12275.30, Jcr4S01762.20, Jcr4S06784.60, Jcr4S01749.30, Jcr4S00721.90, Jcr4S13343.20, Jcr4S02558.40, Jcr4S04316.70, Jcr4S06922.30, Jcr4S09350.30, Jcr4S07410.20, Jcr4S23161.10, Jcr4S00719.100, Jcr4S01820.40, Jcr4S01889.30, Jcr4S06170.10, Jcr4S01338.10, Jcr4S01220.70, Jcr4S13372.10,
Jcr4S00540.90, Jcr4S19775.20, Jcr4S04409.10, Jcr4S05658.10, Jcr4S01008.40, Jcr4S01562.20, Jcr4S07297.30, Jcr4S07015.40, Jcr4S00913.50, Jcr4S09509.30, Jcr4S11659.20, Jcr4S14279.10, Jcr4S01186.90, Jcr4S00147.20, Jcr4S04022.30, Jcr4S16950.20, Jcr4S11708.10, Jcr4S19124.10, Jcr4S00566.90, Jcr4S03816.20, Jcr4U31463.20, Jcr4S02147.30, Jcr4S00514.40, Jcr4S00096.150, Jcr4S00132.50,
Jcr4S01217.30, Jcr4S01276.50, Jcr4S00227.120, Jcr4S16888.10, Jcr4S21380.20, Jcr4S01261.30, Jcr4S00679.130, Jcr4S02535.40, Jcr4U36913.10, Jcr4S26516.10, Jcr4S01687.10, Jcr4S10572.20, Jcr4S05849.20, Jcr4S02989.80, Jcr4S21443.10, Jcr4S05336.40, Jcr4S12569.10, Jcr4S00540.80, Jcr4S00112.30, Jcr4S08889.10, Jcr4S03760.10, Jcr4S00103.30, Jcr4S08055.20, Jcr4S06235.10, Jcr4S03786.20,
Jcr4S00340.50, Jcr4S00320.130, Jcr4S02373.30, Jcr4S15967.20, Jcr4S00660.70, Jcr4S08604.10, Jcr4S17379.10, Jcr4S00542.50, Jcr4S03924.10, Jcr4S11809.10, Jcr4S00466.20, Jcr4S07489.10, Jcr4U31363.10, Jcr4S11182.20, Jcr4S01161.20, Jcr4S02841.30, Jcr4S00209.50, Jcr4S05353.20, Jcr4S08534.10, Jcr4S01786.50, Jcr4S12876.10, Jcr4S00003.350, Jcr4S00091.150, Jcr4S06190.30, Jcr4S01288.30,
Jcr4S00344.20, Jcr4S00850.30, Jcr4S03497.20, Jcr4U31804.10, Jcr4S04148.10, Jcr4S01269.70, Jcr4S13632.40, Jcr4S03413.30, Jcr4S11523.10, Jcr4S01770.70, Jcr4S00615.120, Jcr4S03021.40, Jcr4S11416.10, Jcr4S03900.60, Jcr4S00646.70, Jcr4S00293.80, Jcr4S02520.10, Jcr4S00177.140, Jcr4S00933.10, Jcr4S02803.20, Jcr4S11388.10, Jcr4S02786.50, Jcr4S00340.10, Jcr4S00208.140, Jcr4S00841.100,
Jcr4S00906.50, Jcr4S14610.10, Jcr4S06356.10, Jcr4S02640.60, Jcr4S08588.20, Jcr4S01826.20, Jcr4S00266.170, Jcr4S00063.140, Jcr4U31394.20, Jcr4U35844.10, Jcr4S06691.40, Jcr4S07174.20, Jcr4S03093.10, Jcr4S02688.20, Jcr4S15579.20, Jcr4S10437.30, Jcr4S00866.90, Jcr4S04220.50, Jcr4S08055.30, Jcr4S00174.80, Jcr4S04644.30, Jcr4S25291.10, Jcr4S00605.90, Jcr4S26005.10, Jcr4S00801.20,
Jcr4S04362.20, Jcr4S03707.10, Jcr4S00704.30, Jcr4S00121.50, Jcr4S22003.10, Jcr4S00178.10, Jcr4S05121.10, Jcr4S09584.10, Jcr4S00170.200, Jcr4S06042.30, Jcr4S20286.10, Jcr4S07908.10, Jcr4S04670.20, Jcr4S05085.40, Jcr4S28368.10, Jcr4S03933.20, Jcr4S00106.60, Jcr4S00899.30, Jcr4S01610.10, Jcr4S00981.30, Jcr4S05396.10, Jcr4S04638.10, Jcr4S02999.60, Jcr4S00094.180, Jcr4S09462.20,
Jcr4S00108.250, Jcr4S00037.280, Jcr4S13553.10, Jcr4S07108.10, Jcr4S07887.60, Jcr4S03023.10, Jcr4S02541.70, Jcr4S15800.20, Jcr4S09760.20, Jcr4S02169.40, Jcr4S00450.10, Jcr4S00441.70, Jcr4S07445.10, Jcr4S09651.10, Jcr4S20032.30, Jcr4U35934.10, Jcr4S04068.50, Jcr4S01494.10, Jcr4S03528.40, Jcr4S07802.20, Jcr4U30943.10, Jcr4S00874.50, Jcr4U35415.10, Jcr4S03783.40, Jcr4S01936.80,
Jcr4S00666.20, Jcr4S11533.40, Jcr4S05116.20, Jcr4S06010.40, Jcr4S01301.80, Jcr4S03288.50, Jcr4S09228.20, Jcr4S06700.20, Jcr4S01780.40, Jcr4S05672.10, Jcr4S00958.50, Jcr4S01858.30, Jcr4S08915.20, Jcr4S01338.20, Jcr4S01008.50, Jcr4S10437.20, Jcr4S02565.20, Jcr4U38903.10, Jcr4S00637.10, Jcr4S01292.10, Jcr4S01004.40, Jcr4S12033.20, Jcr4S26224.20, Jcr4S01509.70, Jcr4S03251.10,
Jcr4S12201.10, Jcr4S00065.190, Jcr4S00166.20, Jcr4S13118.10, Jcr4S26972.20, Jcr4S04178.30, Jcr4S00038.70, Jcr4S01901.30, Jcr4S05720.20, Jcr4S02590.70, Jcr4S20936.20, Jcr4S01684.70, Jcr4S05451.10, Jcr4S03635.60, Jcr4S00053.310, Jcr4S01674.10, Jcr4S00041.10, Jcr4S00121.60, Jcr4S01331.40, Jcr4S19599.10, Jcr4S00474.30, Jcr4S27948.10, Jcr4S03288.60, Jcr4S10441.10, Jcr4S08335.20,
Jcr4S00214.10, Jcr4S05003.50, Jcr4S26993.20, Jcr4S12017.30, Jcr4S01705.40, Jcr4S00014.30, Jcr4S16228.10, Jcr4S02770.40, Jcr4S03294.40, Jcr4S07399.10, Jcr4S05877.20, Jcr4S00327.20, Jcr4S00114.160, Jcr4S10390.10, Jcr4S13343.10, Jcr4S01301.30, Jcr4S05188.50, Jcr4S13810.10, Jcr4U31847.10, Jcr4S00660.40, Jcr4S00957.40, Jcr4S00675.30, Jcr4S12907.10, Jcr4S09425.10, Jcr4S12682.10,
Jcr4S02612.70, Jcr4S02877.60, Jcr4S01620.10, Jcr4S13976.10, Jcr4S02314.30, Jcr4U28966.20, Jcr4S00366.50, Jcr4S16285.20, Jcr4S06655.30, Jcr4S02650.20, Jcr4S01534.10, Jcr4S07316.20, Jcr4S00227.10, Jcr4S04263.70, Jcr4S00063.60, Jcr4S02854.10, Jcr4S05645.10, Jcr4S01962.10, Jcr4S09831.50, Jcr4S13084.10, Jcr4S03466.20, Jcr4S00478.70, Jcr4S20369.20, Jcr4S00412.30, Jcr4S04434.20,
Jcr4S11950.10, Jcr4S00488.40, Jcr4S04462.40, Jcr4S17173.20, Jcr4S08849.20, Jcr4S01752.60, Jcr4S02219.40, Jcr4S00964.90, Jcr4S00004.10, Jcr4S04262.50, Jcr4S00103.140, Jcr4S02161.50, Jcr4S00540.20, Jcr4S03983.10, Jcr4S03409.10, Jcr4S00051.50, Jcr4S00499.70, Jcr4S00067.120, Jcr4U28991.10, Jcr4S10975.20, Jcr4S00858.80, Jcr4S00642.80, Jcr4S01820.10, Jcr4S06703.50, Jcr4S16242.10,
Jcr4S03560.40, Jcr4S08654.30, Jcr4S00154.140, Jcr4S00091.10, Jcr4S00043.120, Jcr4S07802.10, Jcr4S15998.10, Jcr4U33296.10, Jcr4U31005.10, Jcr4S11931.10, Jcr4U34979.10, Jcr4S06938.10, Jcr4S00132.210, Jcr4S01190.50, Jcr4S00259.100, Jcr4S06412.30, Jcr4U29163.10, Jcr4S00159.60, Jcr4S01353.80, Jcr4S19776.10, Jcr4S09277.10, Jcr4S00213.60, Jcr4S27249.10, Jcr4S21368.20, Jcr4S06184.10,
Jcr4S00651.60, Jcr4S01422.50, Jcr4S03023.50, Jcr4S17744.20, Jcr4S10464.20, Jcr4S07158.20, Jcr4S03582.30, Jcr4S09034.10, Jcr4S06453.30, Jcr4S01285.140, Jcr4S13900.10, Jcr4S16812.20, Jcr4S02325.90, Jcr4S03816.30, Jcr4S04022.20, Jcr4S02720.10, Jcr4S00166.60, Jcr4S04110.20, Jcr4S02779.30
